Inositol phosphate metabolism in Lentilactobacillus kisonensis DSM 19906 = JCM 15041
Subsystem of Lactobacillus kisonensis DSM 19906 = JCM 15041 (Tjmoutinho/Lactobacillus), a genome-scale metabolic model of Lentilactobacillus kisonensis DSM 19906 = JCM 15041. It holds 3 reactions and 2 genes.
The model file names no subsystems; reactions are grouped by the subsystem or pathway that their identifiers have in BiGG, VMH, KEGG or MetaCyc, so a group may be only a fragment of its pathway.

1. 1D-myo-Inositol 1-phosphate phosphohydrolase (rxn00881_c), EC 3.1.3.25
   H2O + Inositol 1-phosphate → Phosphate + L-Inositol  (cytosol)
   Genes: 1423766_._4_._peg_._726

2. 1D-myo-Inositol 4-phosphate phosphohydrolase (rxn00882_c), EC 3.1.3.25
   H2O + Inositol 4-phosphate → Phosphate + L-Inositol  (cytosol)
   Genes: 1423766_._4_._peg_._726

3. 3D-(3,5/4)-Trihydroxycyclohexane-1,2-dione acylhydrolase (decyclizing) (rxn12147_c), EC 3.7.1.-, 3.7.1.22
   H2O + DKDI → H+ + 5-Deoxy glucuronic acid  (cytosol)
   Genes: 1423766_._4_._peg_._680